Organism: Mus musculus (translated from human by orthology)

Regulation collected from pathway and interaction resources:
1. Foxp3 (Forkhead box protein P3) regulates transcription of [this gene product] [HTRIdb; PMID 20554955]
2. Tp73 (Tumor protein p73) regulates transcription of [this gene product] [HTRIdb; PMID 21245298]
3. Binding partners, no direction known: Dcaf8 [HPRD, SPIKE; PMID 16189514, 16713569]; Parp11 [HPRD, HuRI, SPIKE; PMID 16189514, 16713569]; Prpf3 [HPRD, SPIKE; PMID 16189514, 16713569]; Ribc2 [HPRD, SPIKE; PMID 16189514, 16713569]; Sinhcaf [HPRD, SPIKE; PMID 16189514, 16713569]

Target: Gtpbp3
Identifier: Q923K4
Protein name: 5-taurinomethyluridine-[tRNA] synthase subunit GTPB3, mitochondrial